Organism: Candidatus Arcticimaribacter forsetii, genome GCF_910589745.1 (Bacteroidota); 6 of 16 orthologous groups of one pathway present.

- RpoA, DNA-directed RNA polymerase, alpha subunit/40 kD subunit (COG0202): NG655_RS03460 (WP_252157956.1, 330 aa)
- RpoB, DNA-directed RNA polymerase, beta subunit/140 kD subunit (COG0085): NG655_RS07485 (WP_252158703.1, 1269 aa)
- RpoC, DNA-directed RNA polymerase, beta' subunit/160 kD subunit (COG0086): NG655_RS07480 (WP_252158702.1, 1436 aa)
- RpoD, DNA-directed RNA polymerase, sigma subunit (sigma70/sigma32) (COG0568): NG655_RS03220 (WP_252157908.1, 287 aa)
- RpoE, DNA-directed RNA polymerase specialized sigma subunit, sigma24 family (COG1595): NG655_RS03615 (WP_252157984.1, 180 aa), NG655_RS04630 (WP_252159085.1, 99 aa), NG655_RS04635 (WP_252158174.1, 78 aa), NG655_RS05055 (WP_252158251.1, 196 aa), NG655_RS06955 (WP_252158601.1, 161 aa), NG655_RS08115 (WP_252158819.1, 190 aa)
- RpoN, DNA-directed RNA polymerase specialized sigma subunit, sigma54 homolog (COG1508): NG655_RS02605 (WP_252157792.1, 480 aa)
Not found in this genome: RpoE (COG3343), RpoEps (COG5503), RpoF (COG1460), RpoZ (COG1758), FliA (COG1191), RPB5 (COG2012), RPB7 (COG1095), RPB9 (COG1594), RPB11 (COG1761), RPC10 (COG1996)

Pathway or system: RNA polymerase.
